Carbohydrate-active enzymes of one genome, by CAZy family (locus or protein name [GenBank protein]).
Glycoside Hydrolases (GH) in 110 proteins; GlycosylTransferases (GT) in 53 proteins; Polysaccharide Lyases (PL) in 5 proteins; Carbohydrate Esterases (CE) in 7 proteins; Carbohydrate-Binding Modules (CBM) in 17 proteins

GH1 (1): HZS91_04050 [QYF37286.1]
GH2 (5): HZS91_03601 [QYF36849.1]; HZS91_01447 [QYF34767.1]; HZS91_00813 [QYF34167.1]; HZS91_04567 [QYF37783.1]; HZS91_03339 [QYF36601.1]
GH3 (6): HZS91_04548 [QYF37764.1]; HZS91_01473 [QYF34793.1]; HZS91_01591 [QYF34910.1]; HZS91_04182 [QYF37413.1]; HZS91_01952 [QYF35260.1]; HZS91_03340 [QYF36602.1]
GH4 (1): HZS91_03345 [QYF36607.1]
GH5 (5): HZS91_01956 [QYF35264.1]; HZS91_00033 [QYF33405.1]; HZS91_00029 [QYF33402.1]; HZS91_00031 [QYF33403.1]; HZS91_00379 [QYF33747.1]
GH5+CBM2 (1): HZS91_00714 [QYF34067.1]
GH8 (1): HZS91_03810 [QYF37052.1]
GH9 (1): HZS91_02756 [QYF36035.1]
GH10 (3): HZS91_04566 [QYF37782.1]; HZS91_04569 [QYF37785.1]; HZS91_04571 [QYF37787.1]
GH12 (1): HZS91_03801 (fragment) [QYF37044.1]
GH13 (7): HZS91_02838 [QYF36115.1]; HZS91_03784 [QYF37027.1]; HZS91_00170 [QYF33540.1]; HZS91_00171 [QYF33541.1]; HZS91_00469 [QYF33833.1]; HZS91_02844 [QYF36121.1]; HZS91_00909 [QYF34259.1]
GH15 (3): HZS91_01307 [QYF34629.1]; HZS91_04381 [QYF37601.1]; HZS91_03485 [QYF36741.1]
GH16 (1): HZS91_01421 [QYF34740.1]
GH18 (1): HZS91_03337 [QYF36599.1]
GH19 (3): HZS91_00511 [QYF33873.1]; HZS91_02850 [QYF36127.1]; HZS91_02894 [QYF36169.1]
GH20 (1): HZS91_03338 [QYF36600.1]
GH23 (2): HZS91_02685 [QYF35967.1]; HZS91_03860 [QYF37101.1]
GH23+CBM50 (2): HZS91_01209 [QYF34537.1]; HZS91_02974 [QYF36246.1]
GH24 (1): HZS91_01188 [QYF34521.1]
GH28 (2): HZS91_02592 [QYF35879.1]; HZS91_00765 [QYF34118.1]
GH29 (1): HZS91_03336 [QYF36598.1]
GH29+CBMnc+CBMnc (1): HZS91_01445 [QYF34765.1]
GH30 (1): HZS91_01306 [QYF34628.1]
GH31 (1): HZS91_01931 [QYF35240.1]
GH33 (1): HZS91_03353 [QYF36615.1]
GH35 (4): HZS91_03342 [QYF36604.1]; HZS91_03348 [QYF36610.1]; HZS91_01930 [QYF35239.1]; HZS91_02779 [QYF36058.1]
GH37 (1): HZS91_00703 [QYF34057.1]
GH39 (1): HZS91_04354 [QYF37575.1]
GH43 (2): HZS91_02769 [QYF36048.1]; HZS91_04575 [QYF37791.1]
GH43+CBM91 (4): HZS91_04547 [QYF37763.1]; HZS91_00181 [QYF33551.1]; HZS91_01411 [QYF34730.1]; HZS91_04493 [QYF37710.1]
GH51 (1): HZS91_01422 [QYF34741.1]
GH53 (2): HZS91_00672 [QYF34027.1]; HZS91_01448 [QYF34768.1]
GH67 (1): HZS91_04544 [QYF37760.1]
GH73 (1): HZS91_02159 [QYF35462.1]
GH74 (1): HZS91_01928 [QYF35237.1]
GH77 (1): HZS91_00468 [QYF33832.1]
GH84 (1): HZS91_04243 [QYF37469.1]
GH89 (1): HZS91_00814 [QYF34168.1]
GH92 (4): HZS91_03761 [QYF37005.1]; HZS91_01310 [QYF34632.1]; HZS91_03347 [QYF36609.1]; HZS91_04683 [QYF37891.1]
GH94 (1): HZS91_04508 [QYF37725.1]
GH95 (2): HZS91_01932 [QYF35241.1]; HZS91_00532 [QYF33894.1]
GH97 (2): HZS91_03602 [QYF36850.1]; HZS91_02841 [QYF36118.1]
GH98+CBM35 (1): HZS91_00933 [QYF34282.1]
GH103 (4): HZS91_00766 [QYF34119.1]; HZS91_03501 [QYF36757.1]; HZS91_04617 [QYF37828.1]; HZS91_05025 [QYF37939.1]
GH108 (1): HZS91_01757 [QYF35073.1]
GH113 (1): HZS91_03817 [QYF37059.1]
GH115 (1): HZS91_04507 [QYF37724.1]
GH121 (1): HZS91_02770 [QYF36049.1]
GH125 (1): HZS91_03346 [QYF36608.1]
GH144 (1): HZS91_02527 [QYF35817.1]
GH146 (1): HZS91_02766 [QYF36045.1]
GH158 (1): HZS91_00901 [QYF34252.1]
GH186 (1): HZS91_04604 [QYF37820.1]
GHnc (7): HZS91_02464 [QYF35755.1]; HZS91_00456 [QYF33821.1]; HZS91_02858 [QYF36135.1]; HZS91_03936 [QYF37175.1]; HZS91_05072 [QYF37986.1]; HZS91_01256 [QYF34579.1]; HZS91_00767 [QYF34120.1]
GT1 (2): HZS91_02808 [QYF36086.1]; HZS91_04235 [QYF37461.1]
GT2 (14): HZS91_03821 [QYF37063.1]; HZS91_01846 [QYF35158.1]; HZS91_04387 [QYF37607.1]; HZS91_03819 [QYF37061.1]; HZS91_03812 [QYF37054.1]; HZS91_04223 [QYF37449.1]; HZS91_04018 [QYF37255.1]; HZS91_02810 [QYF36088.1]; HZS91_00720 [QYF34073.1]; HZS91_04105 [QYF37337.1]; HZS91_03310 [QYF36572.1]; HZS91_01974 [QYF35279.1]; HZS91_01244 [QYF34567.1]; HZS91_02316 [QYF35607.1]
GT2+GT2 (2): HZS91_02137 [QYF35440.1]; HZS91_03899 [QYF37139.1]
GT2+GTnc (1): HZS91_03374 [QYF36635.1]
GT4 (10): HZS91_02821 [QYF36099.1]; HZS91_00046 [QYF33418.1]; HZS91_03759 [QYF37003.1]; HZS91_01854 [QYF35166.1]; HZS91_00047 [QYF33419.1]; HZS91_01853 [QYF35165.1]; HZS91_00052 [QYF33424.1]; HZS91_04048 [QYF37284.1]; HZS91_01162 [QYF34499.1]; HZS91_03898 [QYF37138.1]
GT5 (1): HZS91_00465 [QYF33829.1]
GT9 (1): HZS91_01217 [QYF34544.1]
GT19 (1): HZS91_01550 [QYF34869.1]
GT20 (1): HZS91_03486 [QYF36742.1]
GT25 (1): HZS91_00239 [QYF33608.1]
GT26 (2): HZS91_00051 (fragment) [QYF33423.1]; HZS91_02816 [QYF36094.1]
GT28 (1): HZS91_00888 [QYF34239.1]
GT30 (1): HZS91_03756 [QYF37000.1]
GT32 (1): HZS91_02751 [QYF36030.1]
GT41 (1): HZS91_01062 [QYF34409.1]
GT51 (4): HZS91_03677 [QYF36923.1]; HZS91_03373 [QYF36634.1]; HZS91_03311 [QYF36573.1]; HZS91_01277 [QYF34599.1]
GT70 (1): HZS91_02818 [QYF36096.1]
GT94 (1): HZS91_02820 [QYF36098.1]
GT119 (2): HZS91_00887 [QYF34238.1]; HZS91_00764 [QYF34117.1]
GT121 (2): HZS91_04106 [QYF37338.1]; HZS91_03758 [QYF37002.1]
GTnc (2): HZS91_00838 [QYF34191.1]; HZS91_03827 [QYF37069.1]
PL1 (3): HZS91_03861 [QYF37102.1]; HZS91_03241 [QYF36505.1]; HZS91_02590 (fragment) [QYF35878.1]
PL3 (1): HZS91_03174 [QYF36440.1]
PL4 (1): HZS91_03800 [QYF37043.1]
CE4 (1): HZS91_00328 [QYF33695.1]
CE4+GH153 (1): HZS91_01975 [QYF35280.1]
CE9 (1): HZS91_00820 [QYF34174.1]
CE11 (1): HZS91_00894 [QYF34245.1]
CE12 (1): HZS91_00187 [QYF33557.1]
CE20 (2): HZS91_04545 [QYF37761.1]; HZS91_01929 [QYF35238.1]
CBM48+GH13 (5): HZS91_00467 [QYF33831.1]; HZS91_03533 [QYF36786.1]; HZS91_00471 [QYF33835.1]; HZS91_00466 [QYF33830.1]; HZS91_00172 [QYF33542.1]
CBM50 (3): HZS91_04155 [QYF37387.1]; HZS91_01884 [QYF35196.1]; HZS91_04111 [QYF37343.1]

The entry described above is Xanthomonas citri pv. citri SN3-3.